Metabolic network rhea_MYCMM of Mycobacterium marinum (strain ATCC BAA-535 / M): one group of reactions.

- uroporphyrinogen decarboxylase: 4 CO2 + coproporphyrinogen III <=> 4 H(+) + uroporphyrinogen III [generic compartment 1]. Genes: MMAR_2038
- phosphomethylpyrimidine synthase: 5'-deoxyadenosine + 4-amino-2-methyl-5-(phosphooxymethyl)pyrimidine + 3 H(+) + formate + CO + L-methionine <=> 5-amino-1-(5-phospho-beta-D-ribosyl)imidazole + S-adenosyl-L-methionine [generic compartment 1]. Genes: MMAR_0735
- indole-3-glycerol-phosphate synthase: CO2 + (1S,2R)-1-C-(indol-3-yl)glycerol 3-phosphate + H2O <=> 1-(2-carboxyphenylamino)-1-deoxy-D-ribulose 5-phosphate + H(+) [generic compartment 1]. Genes: MMAR_2413
- 3,4-dihydroxy-2-butanone-4-phosphate synthase: D-ribulose 5-phosphate <=> H(+) + (2S)-2-hydroxy-3-oxobutyl phosphate + formate [generic compartment 1]. Genes: MMAR_2222
- phosphatidylserine decarboxylase: a 1,2-diacyl-sn-glycero-3-phospho-L-serine <=> a 1,2-diacyl-sn-glycero-3-phosphoethanolamine + CO2 [generic compartment 1]. Genes: MMAR_0754
- GTP 3',8-cyclase: (8S)-3',8-cyclo-7,8-dihydroguanosine 5'-triphosphate + 5'-deoxyadenosine + A + L-methionine <=> GTP + AH2 + S-adenosyl-L-methionine [generic compartment 1]. Genes: MMAR_4663
- orotidine-5'-phosphate decarboxylase: orotidine 5'-phosphate + H(+) <=> UMP + CO2 [generic compartment 1]. Genes: MMAR_2200
- phosphoenolpyruvate carboxykinase (GTP): GDP + CO2 + phosphoenolpyruvate <=> GTP + oxaloacetate [generic compartment 1]. Genes: MMAR_0451
- 4-hydroxy-2-oxovalerate aldolase: (S)-4-hydroxy-2-oxopentanoate <=> pyruvate + acetaldehyde [generic compartment 1]. Genes: MMAR_1506 or MMAR_5021
- deoxyribose-phosphate aldolase: D-glyceraldehyde 3-phosphate + acetaldehyde <=> 2-deoxy-D-ribose 5-phosphate [generic compartment 1]. Genes: MMAR_0803

Group: Lyases: carbon-carbon lyases (EC 4.1)
